UDP-N-acetyl-alpha-D-glucosamine biosynthesis in Haloferax marisrubri

Class: Nucleotide-sugar biosynthesis. Proteins placed by automatic annotation (unreviewed entries).

Sub-pathway: UDP-N-acetyl-alpha-D-glucosamine from N-acetyl-alpha-D-glucosamine 1-phosphate
Step 1 of 1: UDP-N-acetylglucosamine diphosphorylase (EC 2.7.7.23); glucosamine-1-phosphate N-acetyltransferase (EC 2.3.1.157). Genes: AUR65_006200 (A0A2P4NSI8)
  N-acetyl-alpha-D-glucosamine 1-phosphate + UTP + H(+) = UDP-N-acetyl-alpha-D-glucosamine + diphosphate [RHEA:13509]
  alpha-D-glucosamine 1-phosphate + acetyl-CoA = N-acetyl-alpha-D-glucosamine 1-phosphate + CoA + H(+) [RHEA:13725]
